Toluene degradation - Streptomyces sp. NL15-2K
KEGG pathway kbu00623
Organism: Streptomyces sp. NL15-2K (Prokaryotes > Bacteria > Actinomycetota > Streptomyces)
The steps and any description are KEGG's general ones. This genome's genes are matched to them by orthology.
Class: Metabolism > Xenobiotics biodegradation and metabolism

## Toluene degradation, toluene => benzoate (module M00538, partly present)
1. Toluene => Benzyl alcohol. Reaction R02550. No gene is listed for this step.
2. Benzyl alcohol => Benzaldehyde. Benzyl alcohol + NAD+ <=> Benzaldehyde + NADH + H+ (R01763, EC 1.1.1.90). Catalysed by aryl-alcohol dehydrogenase: Q4V64_06285, Q4V64_14380, Q4V64_35440, Q4V64_44940, Q4V64_03465.
3. Benzaldehyde => Benzoate. Benzaldehyde + NAD+ + H2O <=> Benzoate + NADH + H+ (R01419, EC 1.2.1.28). Catalysed by benzaldehyde dehydrogenase (NAD): Q4V64_04435.

## Further reactions
- 3-Hydroxybenzaldehyde => 3-Hydroxybenzoate. 3-Hydroxybenzaldehyde + NAD+ + H2O <=> 3-Hydroxybenzoate + NADH + H+ (R07667, EC 1.2.1.28). Catalysed by benzaldehyde dehydrogenase (NAD): Q4V64_04435.
- 4-Hydroxybenzaldehyde => 4-Hydroxybenzoate. 4-Hydroxybenzaldehyde + NAD+ + H2O <=> 4-Hydroxybenzoate + NADH + H+ (R01293, EC 1.2.1.28). Catalysed by benzaldehyde dehydrogenase (NAD): Q4V64_04435.
- 4-Methylcatechol => 3-Methyl-cis,cis-hexadienedioate. 4-Methylcatechol + Oxygen <=> 3-Methyl-cis,cis-hexadienedioate (R05299, EC 1.13.11.1). Catalysed by catechol 1,2-dioxygenase: Q4V64_04790.
- 3-Chloro-2-methyldienelactone => 3-Chloro-2-methylmaleylacetate. 3-Chloro-2-methyldienelactone + H2O <=> 3-Chloro-2-methylmaleylacetate (R09220, EC 3.1.1.45). Catalysed by carboxymethylenebutenolidase: Q4V64_39585, Q4V64_52400, Q4V64_00475, Q4V64_01400.
- 2-Chloro-5-methyl-cis-dienelactone => 2-Chloro-5-methylmaleylacetate. 2-Chloro-5-methyl-cis-dienelactone + H2O <=> 2-Chloro-5-methylmaleylacetate (R09222, EC 3.1.1.45). Catalysed by carboxymethylenebutenolidase: Q4V64_39585, Q4V64_52400, Q4V64_00475, Q4V64_01400.
- 2-Chloro-5-methylmaleylacetate => 5-Methylmaleylacetate. 2-Chloro-5-methylmaleylacetate + NADH + H+ <=> 5-Methylmaleylacetate + NAD+ + Hydrochloric acid (R09223, EC 1.3.1.32). Catalysed by maleylacetate reductase: Q4V64_04035, Q4V64_33930, Q4V64_47930.
- 5-Methylmaleylacetate => 2-Methyl-3-oxoadipate. 5-Methylmaleylacetate + NADH + H+ <=> 2-Methyl-3-oxoadipate + NAD+ (R09224, EC 1.3.1.32). Catalysed by maleylacetate reductase: Q4V64_04035, Q4V64_33930, Q4V64_47930.
